Carbohydrate-active enzymes of one genome, by CAZy family (locus or protein name [GenBank protein]).
Glycoside Hydrolases (GH) in 45 proteins; GlycosylTransferases (GT) in 45 proteins; Carbohydrate Esterases (CE) in 3 proteins; Carbohydrate-Binding Modules (CBM) in 8 proteins

GH1 (2): SPC_3111 (BglA) [ACN47198.1]; SPC_3854 [ACN47927.1]
GH3 (2): SPC_1537 (BglX) [ACN45690.1]; SPC_2537 (NagZ) [ACN46642.1]
GH4 (2): SPC_4361 (MelA) [ACN48420.1]; SPC_2414 (CelF) [ACN46526.1]
GH8 (1): SPC_3692 (YhjM) [ACN47771.1]
GH13 (2): SPC_2179 [ACN46304.1]; SPC_4586 (TreC) [ACN48636.1]
GH18+CBM5 (1): SPC_0020 [ACN44215.1]
GH19+CBM73 (1): SPC_0249 [ACN44438.1]
GH23 (6): SPC_2919 (IagB) [ACN47012.1]; SPC_3178 (MltC) [ACN47264.1]; SPC_4715 (SlT) [ACN48758.1]; SPC_1930 (MltE) [ACN46066.1]; SPC_4278 [ACN48341.1]; SPC_1083 (YfhD) [ACN45249.1]
GH23+CBM50+CBM50 (1): SPC_0270 (MltD) [ACN44458.1]
GH24 (2): SPC_1031 [ACN45197.1]; SPC_3679 (fragment) [ACN47760.1]
GH31 (2): SPC_4122 (YihQ) [ACN48187.1]; SPC_0043 [ACN44235.1]
GH33 (1): SPC_2491 [ACN46597.1]
GH37 (2): SPC_1933 (TreA) [ACN46069.1]; SPC_3677 (TreF) [ACN47758.1]
GH43 (1): SPC_0159 [ACN44350.1]
GH73 (2): SPC_3742 (BaX) [ACN47820.1]; SPC_2567 (FlgJ) [ACN46671.1]
GH77 (1): SPC_3583 (MalQ) [ACN47666.1]
GH102 (1): SPC_3047 (MltA) [ACN47135.1]
GH103 (1): SPC_2872 (MltB) [ACN46966.1]
GH104 (1): SPC_1293 [ACN45456.1]
GH105 (1): SPC_1801 (fragment) [ACN45942.1]
GH108 (1): SPC_0018 [ACN44213.1]
GH127 (1): SPC_3759 [ACN47836.1]
GH186 (2): SPC_2600 (MdoG) [ACN46703.1]; SPC_2113 (YdcG) [ACN46242.1]
GHnc (3): SPC_3882 [ACN47954.1]; SPC_4415 [ACN48468.1]; SPC_2547 (YceG) [ACN46651.1]
GT1 (1): SPC_2813 (IroB) [ACN46909.1]
GT2 (9): SPC_3694 (YhjO) [ACN47773.1]; SPC_2599 (MdoH) [ACN46702.1]; SPC_1610 (WcaE) [ACN45758.1]; SPC_4265 [ACN48328.1]; SPC_0577 (YfdH) [ACN44756.1]; SPC_0570 (YfdH) [ACN44749.1]; SPC_1413 (PmrF) [ACN45574.1]; SPC_1606 (WcaA) [ACN45754.1]; SPC_3789 (YibD) [ACN47865.1]
GT4 (8): SPC_1608 (WcaC) [ACN45756.1]; SPC_3801 (WaaB) [ACN47877.1]; SPC_1615 (WcaI) [ACN45763.1]; SPC_3804 (WaaG) [ACN47880.1]; SPC_3796 (WaaK) [ACN47872.1]; SPC_1621 (WcaL) [ACN45769.1]; SPC_4463 (TviE) [ACN48516.1]; SPC_1627 [ACN45775.1]
GT5 (1): SPC_3604 (GlgA) [ACN47686.1]
GT8 (2): SPC_3800 (WaaI) [ACN47876.1]; SPC_3799 (WaaJ) [ACN47875.1]
GT9 (3): SPC_3793 (WaaF) [ACN47869.1]; SPC_3794 (WaaC) [ACN47870.1]; SPC_3805 (WaaQ) [ACN47881.1]
GT19 (1): SPC_0245 (LpxB) [ACN44434.1]
GT20 (1): SPC_1785 (OtsA) [ACN45926.1]
GT26 (1): SPC_4043 (RffM) [ACN48110.1]
GT28 (1): SPC_0137 (MurG) [ACN44328.1]
GT30 (1): SPC_3806 (KdtA) [ACN47882.1]
GT35 (2): SPC_3584 (MalP) [ACN47667.1]; SPC_3603 (GlgP) (possible fragment) [ACN47685.1]
GT51 (4): SPC_0204 (MrcB) [ACN44394.1]; SPC_3396 (MtgA) [ACN47481.1]; SPC_1123 (PbpC) [ACN45289.1]; SPC_3562 (MrcA) [ACN47645.1]
GT56 (1): SPC_4041 [ACN48108.1]
GT73 (1): SPC_3797 (WaaZ) [ACN47873.1]
GT83 (1): SPC_1410 (PqaB) [ACN45571.1]
GT119 (2): SPC_0136 (FtsW) [ACN44327.1]; SPC_0655 (MrdB) [ACN44832.1]
GT120 (1): SPC_4042 (RffT) [ACN48109.1]
GT121 (1): SPC_3795 (WaaL) [ACN47871.1]
GT122 (1): SPC_1624 [ACN45772.1]
GTnc (2): SPC_1625 [ACN45773.1]; SPC_3989 [ACN48056.1]
CE8 (1): SPC_0782 (YbhC) [ACN44956.1]
CE9 (1): SPC_0692 (NagA) [ACN44867.1]
CE11 (1): SPC_0143 (LpxC) [ACN44334.1]
CBM34+GH13 (1): SPC_0412 (MalZ) [ACN44595.1]
CBM48+GH13 (4): SPC_2180 [ACN46305.1]; SPC_3607 (GlgB) [ACN47689.1]; SPC_3606 (GlgX) [ACN47688.1]; SPC_2178 [ACN46303.1]

The entry described above is Salmonella enterica subsp. enterica serovar Paratyphi C str. RKS4594.